Organism: Oceaniradius stylonematis. Proteins placed by automatic annotation (unreviewed entries).

Member: cytochrome-c oxidase (EC 7.1.1.9). Genes: ccoN (DEM25_013320, A0A3A8A9E5)
  4 Fe(II)-[cytochrome c] + O2 + 8 H(+)(in) = 4 Fe(III)-[cytochrome c] + 2 H2O + 4 H(+)(out) [RHEA:11436]
Other members. Genes: ccoP (DEM25_013335, A0A3A8A5R3)

Pathway: oxidative phosphorylation (energy metabolism) in Oceaniradius stylonematis.
